Cobalamin transport and metabolism - Beggiatoa leptomitoformis
KEGG pathway blep04980
Organism: Beggiatoa leptomitoformis (Prokaryotes > Bacteria > other Gammaproteobacteria > Beggiatoa)
The steps and any description are KEGG's general ones. This genome's genes are matched to them by orthology.
Class: Organismal Systems > Digestive system

Interactions and regulation (reference wiring, genes placed by orthology):
* AL038_02015 [MMAB] activates Cob(II)alamin by binding.

Genes:
* AL038_02015: cob(I)yrinic acid a,c-diamide adenosyltransferase [K00798; EC 2.5.1.17]
* metH (AL038_00655): methionine synthase [K00548; EC 2.1.1.13]
